MapMan bin: Solute transport > channels > AMT family > ammonium transporter (AMT1)
Species: Marchantia polymorpha
Database: MapMan bin assignment (PLAZA 5.0)
Identifier: 24.3.4.1
Parent bin: Solute transport > channels > AMT family

Genes assigned to this bin (9):
- Mapoly0060s0090
- Mapoly0077s0028
- Mapoly0077s0030
- Mapoly0077s0031
- Mapoly0081s0029
- Mapoly0081s0031
- Mapoly0081s0032
- Mapoly0081s0034
- Mapoly0198s0006
